Biotin biosynthesis in Parvimonas micra

Class: Cofactor biosynthesis. Proteins placed by automatic annotation (unreviewed entries).

Member: 8-amino-7-oxononanoate synthase (EC 2.3.1.47). Genes: NW74_07490 (A0A0B4S305)
  6-carboxyhexanoyl-[ACP] + L-alanine + H(+) = (8S)-8-amino-7-oxononanoate + holo-[ACP] + CO2 [RHEA:42288]
